A KEGG organism pathway
Organism: Methanocaldococcus jannaschii (Prokaryotes > Archaea > Methanobacteriota > Methanocaldococcus)
Genes are placed on KEGG's reference pathway by orthology. The organism may not use every step.

## Reactions
UDP-alpha-D-galactose <=> UDP-glucose. UDP-glucose <=> UDP-alpha-D-galactose (R00291, EC 5.1.3.2). Catalysed by UDP-glucose 4-epimerase: MJ_0211.
D-Glucose 1-phosphate <=> UDP-glucose. UTP + D-Glucose 1-phosphate <=> Diphosphate + UDP-glucose (R00289, EC 2.7.7.9). Catalysed by UTP--glucose-1-phosphate uridylyltransferase: MJ_1334.

## Compounds on the reference map, across all species
UDP-glucose; D-Glucose; UDP-alpha-D-galactose; D-Fructose 6-phosphate; Sucrose; D-Fructose; D-Glucose 1-phosphate; Glycerone phosphate; Glycerol; D-Glyceraldehyde 3-phosphate; D-Galactose; myo-Inositol; D-Mannose; Lactose; alpha-D-Glucose; alpha-D-Galactose 1-phosphate; Raffinose; D-Glyceraldehyde; alpha-D-Glucose 6-phosphate; D-Sorbitol; D-Tagatose; D-Galactonate; alpha-D-Galactose; D-Tagatose 6-phosphate; D-Galactose 6-phosphate; N-Acetyl-D-galactosamine; 2-Dehydro-3-deoxy-D-galactonate; alpha-D-Galactosyl-(1->3)-1D-myo-inositol; 2-Dehydro-3-deoxy-6-phospho-D-galactonate; Stachyose; Galactitol; D-Galactosamine; D-Galactono-1,5-lactone; D-Galactono-1,4-lactone; UDP-alpha-D-galactofuranose; D-Tagatose 1,6-bisphosphate; Lactose 6'-phosphate; Melibiitol; Epimelibiose; 3-beta-D-Galactosyl-sn-glycerol; Melibiose; D-Gal alpha 1->6D-Gal alpha 1->6D-Glucose; Galactan; Galactitol 1-phosphate; N-Acetyl-D-galactosamine 6-phosphate; D-Galactosamine 6-phosphate

The pathway described above: Galactose metabolism - Methanocaldococcus jannaschii
KEGG pathway mja00052
Class: Metabolism > Carbohydrate metabolism

## Related pathways
Glycolysis / Gluconeogenesis; Pentose phosphate pathway; Pentose and glucuronate interconversions; Fructose and mannose metabolism; Amino sugar and nucleotide sugar metabolism
